A KEGG organism pathway
Organism: Streptomyces nigra (Prokaryotes > Bacteria > Actinomycetota > Streptomyces)
Derived from the reference map by orthology, which does not show that the pathway is active here.
Only part of this genome's gene assignments is listed here.

Genes
* DC008_20940: DNA-directed RNA polymerase subunit alpha [K03040; EC 2.7.7.6]
* rpoB (DC008_20735): DNA-directed RNA polymerase subunit beta [K03043; EC 2.7.7.6]
* DC008_20740: DNA-directed RNA polymerase subunit beta' [K03046; EC 2.7.7.6]
* DC008_05400: DNA-directed RNA polymerase subunit omega [K03060; EC 2.7.7.6]

Name of this pathway: RNA polymerase - Streptomyces nigra
KEGG pathway snz03020
Class: Genetic Information Processing > Transcription
